A KEGG organism pathway
Organism: Microbacterium pratiae 2P06AB
Genes are placed on KEGG's reference pathway by orthology. The organism may not use every step.
Only part of this genome's gene assignments is listed here.

## Reactions
  1-Hydroxymethylnaphthalene => 1-Naphthaldehyde. 1-Hydroxymethylnaphthalene + NAD+ <=> 1-Naphthaldehyde + NADH + H+ (R06917, EC 1.1.1.1). Catalysed by acetaldehyde dehydrogenase / alcohol dehydrogenase: adhE (AA0Y20_08525).
  (2-Naphthyl)methanol => 2-Naphthaldehyde. (2-Naphthyl)methanol + NAD+ <=> 2-Naphthaldehyde + NADH + H+ (R06927, EC 1.1.1.1). Catalysed by acetaldehyde dehydrogenase / alcohol dehydrogenase: adhE.

The pathway described above: Naphthalene degradation - Microbacterium pratiae 2P06AB
KEGG pathway mpra00626
Class: Metabolism > Xenobiotics biodegradation and metabolism
